Fatty acid biosynthesis in Bagarius yarrelli

Class: Lipid metabolism. Proteins placed by automatic annotation (unreviewed entries).

Member: 3-hydroxyacyl-[acyl-carrier-protein] dehydratase (EC 4.2.1.59); 3-oxoacyl-[acyl-carrier-protein] reductase (EC 1.1.1.100); beta-ketoacyl-[acyl-carrier-protein] synthase I (EC 2.3.1.41); [acyl-carrier-protein] S-malonyltransferase (EC 2.3.1.39); enoyl-[acyl-carrier-protein] reductase (NADPH, Re-specific) (EC 1.3.1.39); enoyl-[acyl-carrier-protein] reductase (EC 1.3.1.104); oleoyl-[acyl-carrier-protein] hydrolase (EC 3.1.2.14); [acyl-carrier-protein] S-acetyltransferase (EC 2.3.1.38). Genes: Baya_0806 (A0A556TJB0)
  a (3R)-hydroxyacyl-[ACP] = a (2E)-enoyl-[ACP] + H2O [RHEA:13097]
  (3R)-hydroxydecanoyl-[ACP] = (2E)-decenoyl-[ACP] + H2O [RHEA:41860]
  a (3R)-hydroxyacyl-[ACP] + NADP(+) = a 3-oxoacyl-[ACP] + NADPH + H(+) [RHEA:17397]
  a fatty acyl-[ACP] + malonyl-[ACP] + H(+) = a 3-oxoacyl-[ACP] + holo-[ACP] + CO2 [RHEA:22836]
  holo-[ACP] + malonyl-CoA = malonyl-[ACP] + CoA [RHEA:41792]
  hexanoyl-[ACP] + malonyl-[ACP] + H(+) = 3-oxooctanoyl-[ACP] + holo-[ACP] + CO2 [RHEA:41836]
  decanoyl-[ACP] + malonyl-[ACP] + H(+) = 3-oxododecanoyl-[ACP] + holo-[ACP] + CO2 [RHEA:41868]
  octanoyl-[ACP] + malonyl-[ACP] + H(+) = 3-oxodecanoyl-[ACP] + holo-[ACP] + CO2 [RHEA:41852]
  tetradecanoyl-[ACP] + malonyl-[ACP] + H(+) = 3-oxohexadecanoyl-[ACP] + holo-[ACP] + CO2 [RHEA:41900]
  dodecanoyl-[ACP] + malonyl-[ACP] + H(+) = 3-oxotetradecanoyl-[ACP] + holo-[ACP] + CO2 [RHEA:41884]
  butanoyl-[ACP] + malonyl-[ACP] + H(+) = 3-oxohexanoyl-[ACP] + holo-[ACP] + CO2 [RHEA:41820]
  a 2,3-saturated acyl-[ACP] + NADP(+) = a (2E)-enoyl-[ACP] + NADPH + H(+) [RHEA:22564]
  (3R)-hydroxyhexadecanoyl-[ACP] = (2E)-hexadecenoyl-[ACP] + H2O [RHEA:41908]
  3-oxooctanoyl-[ACP] + NADPH + H(+) = (3R)-hydroxyoctanoyl-[ACP] + NADP(+) [RHEA:41840]
  (3R)-hydroxytetradecanoyl-[ACP] = (2E)-tetradecenoyl-[ACP] + H2O [RHEA:41892]
  3-oxohexanoyl-[ACP] + NADPH + H(+) = (3R)-hydroxyhexanoyl-[ACP] + NADP(+) [RHEA:41824]
  hexadecanoyl-[ACP] + malonyl-[ACP] + H(+) = 3-oxooctadecanoyl-[ACP] + holo-[ACP] + CO2 [RHEA:41916]
  3-oxobutanoyl-[ACP] + NADPH + H(+) = (3R)-hydroxybutanoyl-[ACP] + NADP(+) [RHEA:41804]
  (3R)-hydroxyhexanoyl-[ACP] = (2E)-hexenoyl-[ACP] + H2O [RHEA:41828]
  3-oxodecanoyl-[ACP] + NADPH + H(+) = (3R)-hydroxydecanoyl-[ACP] + NADP(+) [RHEA:41856]
  (2E)-butenoyl-[ACP] + NADPH + H(+) = butanoyl-[ACP] + NADP(+) [RHEA:41812]
  (3R)-hydroxybutanoyl-[ACP] = (2E)-butenoyl-[ACP] + H2O [RHEA:41808]
  3-oxohexadecanoyl-[ACP] + NADPH + H(+) = (3R)-hydroxyhexadecanoyl-[ACP] + NADP(+) [RHEA:41904]
  (3R)-hydroxyoctanoyl-[ACP] = (2E)-octenoyl-[ACP] + H2O [RHEA:41844]
  (3R)-hydroxydodecanoyl-[ACP] = (2E)-dodecenoyl-[ACP] + H2O [RHEA:41876]
  hexadecanoyl-[ACP] + H2O = hexadecanoate + holo-[ACP] + H(+) [RHEA:41932]
  tetradecanoyl-[ACP] + H2O = tetradecanoate + holo-[ACP] + H(+) [RHEA:30123]
  (2E)-hexenoyl-[ACP] + NADPH + H(+) = hexanoyl-[ACP] + NADP(+) [RHEA:41832]
  (2E)-hexadecenoyl-[ACP] + NADPH + H(+) = hexadecanoyl-[ACP] + NADP(+) [RHEA:41912]
  (2E)-octadecenoyl-[ACP] + NADPH + H(+) = octadecanoyl-[ACP] + NADP(+) [RHEA:41928]
  3-oxooctadecanoyl-[ACP] + NADPH + H(+) = (3R)-hydroxyoctadecanoyl-[ACP] + NADP(+) [RHEA:41920]
  (2E)-octenoyl-[ACP] + NADPH + H(+) = octanoyl-[ACP] + NADP(+) [RHEA:41848]
  (3R)-hydroxyoctadecanoyl-[ACP] = (2E)-octadecenoyl-[ACP] + H2O [RHEA:41924]
  (2E)-tetradecenoyl-[ACP] + NADPH + H(+) = tetradecanoyl-[ACP] + NADP(+) [RHEA:41896]
  holo-[ACP] + acetyl-CoA = acetyl-[ACP] + CoA [RHEA:41788]
  3-oxododecanoyl-[ACP] + NADPH + H(+) = (3R)-hydroxydodecanoyl-[ACP] + NADP(+) [RHEA:41872]
  acetyl-[ACP] + malonyl-[ACP] + H(+) = 3-oxobutanoyl-[ACP] + holo-[ACP] + CO2 [RHEA:41800]
  3-oxotetradecanoyl-[ACP] + NADPH + H(+) = (3R)-hydroxytetradecanoyl-[ACP] + NADP(+) [RHEA:41888]
  (2E)-decenoyl-[ACP] + NADPH + H(+) = decanoyl-[ACP] + NADP(+) [RHEA:41864]
  (2E)-dodecenoyl-[ACP] + NADPH + H(+) = dodecanoyl-[ACP] + NADP(+) [RHEA:41880]
Member: very-long-chain 3-oxoacyl-CoA synthase (EC 2.3.1.199). Genes: ELOVL7 (Baya_6901, A0A556U378), ELOVL1 (Baya_8489, A0A556U5U3), ELOVL7 (Baya_9701, A0A556UFI9), ELOVL1 (Baya_12560, A0A556V3L3), ELOVL4 (Baya_14384, A0A556V912)
  a very-long-chain acyl-CoA + malonyl-CoA + H(+) = a very-long-chain 3-oxoacyl-CoA + CO2 + CoA [RHEA:32727]
Member: very-long-chain 3-oxoacyl-CoA synthase (EC 2.3.1.199). Genes: ELOVL6 (Baya_9887, A0A556U8W3)
  a very-long-chain acyl-CoA + malonyl-CoA + H(+) = a very-long-chain 3-oxoacyl-CoA + CO2 + CoA [RHEA:32727]
  hexadecanoyl-CoA + malonyl-CoA + H(+) = 3-oxooctadecanoyl-CoA + CO2 + CoA [RHEA:35315]
  (9Z)-octadecenoyl-CoA + malonyl-CoA + H(+) = 3-oxo-(11Z)-eicosenoyl-CoA + CO2 + CoA [RHEA:36511]
  (9Z,12Z)-octadecadienoyl-CoA + malonyl-CoA + H(+) = (11Z,14Z)-3-oxoicosa-11,14-dienoyl-CoA + CO2 + CoA [RHEA:36503]
  (9Z,12Z,15Z)-octadecatrienoyl-CoA + malonyl-CoA + H(+) = (11Z,14Z,17Z)-3-oxoeicosatrienoyl-CoA + CO2 + CoA [RHEA:36523]
  (9Z)-hexadecenoyl-CoA + malonyl-CoA + H(+) = 3-oxo-(11Z)-octadecenoyl-CoA + CO2 + CoA [RHEA:39675]
  tetradecanoyl-CoA + malonyl-CoA + H(+) = 3-oxohexadecanoyl-CoA + CO2 + CoA [RHEA:39167]
  dodecanoyl-CoA + malonyl-CoA + H(+) = 3-oxotetradecanoyl-CoA + CO2 + CoA [RHEA:60140]
Member: [acyl-carrier-protein] S-malonyltransferase (EC 2.3.1.39). Genes: Baya_0129 (A0A556THC3), Baya_4499 (A0A556TQB6)
  holo-[ACP] + malonyl-CoA = malonyl-[ACP] + CoA [RHEA:41792]
Member: very-long-chain (3R)-3-hydroxyacyl-CoA dehydratase (EC 4.2.1.134). Genes: Baya_5118 (A0A556TVE1), Baya_5894 (A0A556TXT7), Baya_6775 (A0A556TYS2), Baya_13650 (A0A556V6S3)
  a very-long-chain (3R)-3-hydroxyacyl-CoA = a very-long-chain (2E)-enoyl-CoA + H2O [RHEA:45812]
  (3R)-hydroxyhexadecanoyl-CoA = (2E)-hexadecenoyl-CoA + H2O [RHEA:39159]
